# Protein biosynthesis > ribosome biogenesis > large ribosomal subunit (LSU) > LSU proteome > component eL32

Organism: Physcomitrium patens
Source: MapMan bin assignment (MapMan store resource 542)

Genes assigned to this bin (5):
- pp3c11_25130v3.1
- pp3c14_10580v3.1
- pp3c17_13590v3.1
- pp3c1_32490v3.1
- pp3c2_9590v3.1

Identifier: 17.1.2.1.35
Parent bin: Protein biosynthesis > ribosome biogenesis > large ribosomal subunit (LSU) > LSU proteome
